Organism: Paraburkholderia susongensis. Proteins placed by automatic annotation (unreviewed entries).

Member: cellulose synthase (UDP-forming) (EC 2.4.1.12). Genes: SAMN06265784_108158 (A0A1X7LR81)
  [(1->4)-beta-D-glucosyl](n) + UDP-alpha-D-glucose = [(1->4)-beta-D-glucosyl](n+1) + UDP + H(+) [RHEA:19929]
Other members. Genes: SAMN06265784_108163 (A0A1X7LRF6), SAMN06265784_108162 (A0A1X7LT12)

Pathway: bacterial cellulose biosynthesis (glycan metabolism) in Paraburkholderia susongensis.
